# Degradation of flavonoids - Burkholderia cepacia DDS 7H-2
KEGG pathway bced00946
Organism: Burkholderia cepacia DDS 7H-2 (Prokaryotes > Bacteria > Betaproteobacteria > Burkholderia)
Projected from a reference pathway through KEGG orthologs, so not all of it need apply to this organism.
Class: Metabolism > Biosynthesis of other secondary metabolites

## Reactions
- Daidzin => Daidzein. Daidzin + H2O <=> Daidzein + beta-D-Glucose (R13051, EC 3.2.1.21). Catalysed by beta-glucosidase: DM42_2661, DM42_3760.
- Genistin => Genistein. Genistin + H2O <=> Genistein + beta-D-Glucose (R13052, EC 3.2.1.21). Catalysed by beta-glucosidase: DM42_2661, DM42_3760.
- Isoquercitrin => Quercetin. Isoquercitrin + H2O <=> Quercetin + beta-D-Glucose (R13065, EC 3.2.1.21). Catalysed by beta-glucosidase: DM42_2661, DM42_3760.
- Naringenin 7-O-beta-D-glucoside => Naringenin. Naringenin 7-O-beta-D-glucoside + H2O <=> Naringenin + beta-D-Glucose (R13081, EC 3.2.1.21). Catalysed by beta-glucosidase: DM42_2661, DM42_3760.
